One subsystem of EMBL GEMs Bermanella marisrubri RED65, a genome-scale metabolic model of Bermanella marisrubri RED65: 5 reactions and 7 genes.
The model file names no subsystems; reactions are grouped by the subsystem or pathway that their identifiers have in BiGG, VMH, KEGG or MetaCyc, so a group may be only a fragment of its pathway.

1. Glutamine synthetase, EC 6.3.1.2
   ATP + L-Glutamate + Ammonium → ADP + L-Glutamine + H+ + Phosphate  (cytosol)
   Genes: WP_007017325.1 or WP_007018241.1

2. Glutaminase, EC 6.3.5.5
   L-Glutamine + H2O → L-Glutamate + Ammonium  (cytosol)
   Genes: WP_007016799.1

3. Glutamate dehydrogenase  NAD, EC 1.4.1.4
   L-Glutamate + H2O + NAD+ → 2-Oxoglutarate + H+ + NADH + Ammonium  (cytosol)
   Genes: WP_007017167.1 or WP_007018448.1

4. Glutamate dehydrogenase (NADP), EC 1.4.1.4
   L-Glutamate + H2O + NADP+ ⇌ 2-Oxoglutarate + H+ + NADPH + Ammonium  (cytosol)
   Genes: WP_007018448.1

5. Glutamate synthase (NADPH), EC 1.4.1.13
   2-Oxoglutarate + L-Glutamine + H+ + NADPH → 2 L-Glutamate + NADP+  (cytosol)
   Genes: WP_007018227.1 and WP_007018228.1

Genes: WP_007017325.1, WP_007018241.1, WP_007017167.1, WP_007018448.1, WP_007016799.1, WP_007018227.1, WP_007018228.1

Subsystem: Glutamate metabolism